Riboflavin biosynthesis in Vreelandella azerica

Class: Cofactor biosynthesis. Proteins placed by automatic annotation (unreviewed entries).

Sub-pathway: 2-hydroxy-3-oxobutyl phosphate from D-ribulose 5-phosphate
Step 1 of 1: 3,4-dihydroxy-2-butanone-4-phosphate synthase (EC 4.1.99.12). Genes: ribB (HLB35_00835, A0A7Y3TXZ1)
  D-ribulose 5-phosphate = (2S)-2-hydroxy-3-oxobutyl phosphate + formate + H(+) [RHEA:18457]

Sub-pathway: 5-amino-6-(D-ribitylamino)uracil from GTP
Step 1 of 4: GTP cyclohydrolase II (EC 3.5.4.25). Genes: ribA (HLB35_07040, A0A7Y3TXI3)
  GTP + 4 H2O = 2,5-diamino-6-hydroxy-4-(5-phosphoribosylamino)-pyrimidine + formate + 2 phosphate + 3 H(+) [RHEA:23704]
Step 2 of 4: diaminohydroxyphosphoribosylaminopyrimidine deaminase (EC 3.5.4.26); 5-amino-6-(5-phosphoribosylamino)uracil reductase (EC 1.1.1.193). Genes: ribD (HLB35_00830, A0A7Y3TVK4)
  2,5-diamino-6-hydroxy-4-(5-phosphoribosylamino)-pyrimidine + H2O + H(+) = 5-amino-6-(5-phospho-D-ribosylamino)uracil + NH4(+) [RHEA:21868]
  5-amino-6-(5-phospho-D-ribitylamino)uracil + NADP(+) = 5-amino-6-(5-phospho-D-ribosylamino)uracil + NADPH + H(+) [RHEA:17845]

Sub-pathway: riboflavin from 2-hydroxy-3-oxobutyl phosphate and 5-amino-6-(D-ribitylamino)uracil
Step 1 of 2: 6,7-dimethyl-8-ribityllumazine synthase (EC 2.5.1.78). Genes: ribE (HLB35_00840, A0A7Y3TV92)
  (2S)-2-hydroxy-3-oxobutyl phosphate + 5-amino-6-(D-ribitylamino)uracil = 6,7-dimethyl-8-(1-D-ribityl)lumazine + phosphate + 2 H2O + H(+) [RHEA:26152]
